Glycolysis / Gluconeogenesis - Haemophilus parahaemolyticus
KEGG pathway hpaa00010
Organism: Haemophilus parahaemolyticus (Prokaryotes > Bacteria > other Gammaproteobacteria > Haemophilus)
Genes are placed on KEGG's reference pathway by orthology. The organism may not use every step.
Class: Metabolism > Carbohydrate metabolism

[Gluconeogenesis, oxaloacetate => fructose-6P (module M00003, complete in this genome)]
1. Oxaloacetate => Phosphoenolpyruvate. ATP + Oxaloacetate <=> ADP + Phosphoenolpyruvate + CO2 (R00341, EC 4.1.1.49). Catalysed by phosphoenolpyruvate carboxykinase (ATP): pckA (E5Q53_09320).
2. Phosphoenolpyruvate <=> 2-Phospho-D-glycerate. 2-Phospho-D-glycerate <=> Phosphoenolpyruvate + H2O (R00658, EC 4.2.1.11). Catalysed by enolase 1/2/3: eno (E5Q53_02885).
3. 2-Phospho-D-glycerate <=> 3-Phospho-D-glycerate (R01518, EC 5.4.2.11). Catalysed by 2,3-bisphosphoglycerate-dependent phosphoglycerate mutase: E5Q53_02525.
4. 3-Phospho-D-glycerate <=> 3-Phospho-D-glyceroyl phosphate. ATP + 3-Phospho-D-glycerate <=> ADP + 3-Phospho-D-glyceroyl phosphate (R01512, EC 2.7.2.3). Catalysed by phosphoglycerate kinase: E5Q53_04505.
5. 3-Phospho-D-glyceroyl phosphate <=> D-Glyceraldehyde 3-phosphate. D-Glyceraldehyde 3-phosphate + Orthophosphate + NAD+ <=> 3-Phospho-D-glyceroyl phosphate + NADH + H+ (R01061, EC 1.2.1.12). Catalysed by glyceraldehyde 3-phosphate dehydrogenase (phosphorylating): gap (E5Q53_08815).
6. D-Glyceraldehyde 3-phosphate <=> Glycerone phosphate (R01015, EC 5.3.1.1). Catalysed by triosephosphate isomerase (TIM): tpiA (E5Q53_06805).
7. Glycerone phosphate + D-Glyceraldehyde 3-phosphate <=> D-Fructose 1,6-bisphosphate. D-Fructose 1,6-bisphosphate <=> Glycerone phosphate + D-Glyceraldehyde 3-phosphate (R01068, EC 4.1.2.13). Catalysed by fructose-bisphosphate aldolase, class II: fbaA (E5Q53_04510).
8. D-Fructose 1,6-bisphosphate => D-Fructose 6-phosphate. D-Fructose 1,6-bisphosphate + H2O <=> D-Fructose 6-phosphate + Orthophosphate (R00762, EC 3.1.3.11). Catalysed by fructose-1,6-bisphosphatase II: glpX (E5Q53_09690); fructose-1,6-bisphosphatase I: E5Q53_03210.

[Pyruvate oxidation, pyruvate => acetyl-CoA (module M00307, complete in this genome)]
1. Pyruvate + Thiamin diphosphate => 2-(alpha-Hydroxyethyl)thiamine diphosphate. Pyruvate + Thiamin diphosphate <=> 2-(alpha-Hydroxyethyl)thiamine diphosphate + CO2 (R00014, EC 1.2.4.1). Catalysed by pyruvate dehydrogenase E1 component: aceE (E5Q53_01165).
2. 2-(alpha-Hydroxyethyl)thiamine diphosphate + Enzyme N6-(lipoyl)lysine <=> [Dihydrolipoyllysine-residue acetyltransferase] S-acetyldihydrolipoyllysine + Thiamin diphosphate (R03270, EC 1.2.4.1). Catalysed by pyruvate dehydrogenase E1 component: aceE.
3. [Dihydrolipoyllysine-residue acetyltransferase] S-acetyldihydrolipoyllysine <=> Acetyl-CoA + Enzyme N6-(dihydrolipoyl)lysine. Acetyl-CoA + Enzyme N6-(dihydrolipoyl)lysine <=> CoA + [Dihydrolipoyllysine-residue acetyltransferase] S-acetyldihydrolipoyllysine (R02569, EC 2.3.1.12). Catalysed by pyruvate dehydrogenase E2 component (dihydrolipoyllysine-residue acetyltransferase): aceF (E5Q53_01160).
  Alternative to steps 1-3: Pyruvate => Acetyl-CoA. Pyruvate + CoA + NAD+ <=> Acetyl-CoA + CO2 + NADH + H+ (R00209, EC 1.2.1.104). Catalysed by pyruvate dehydrogenase E1 component: aceE; dihydrolipoyl dehydrogenase: lpdA (E5Q53_01155); pyruvate dehydrogenase E2 component (dihydrolipoyllysine-residue acetyltransferase): aceF.
4. Enzyme N6-(dihydrolipoyl)lysine <=> Enzyme N6-(lipoyl)lysine. Enzyme N6-(dihydrolipoyl)lysine + NAD+ <=> Enzyme N6-(lipoyl)lysine + NADH + H+ (R07618, EC 1.8.1.4). Catalysed by dihydrolipoyl dehydrogenase: lpdA.

[Glycolysis (Embden-Meyerhof pathway), glucose => pyruvate (module M00001, partly present)]
1. alpha-D-Glucose => alpha-D-Glucose 6-phosphate. Reaction R01786 or R02189 or R09085. No gene is listed for this step.
2. alpha-D-Glucose 6-phosphate <=> D-Fructose 6-phosphate (R13199, EC 5.3.1.9). Catalysed by glucose-6-phosphate isomerase: E5Q53_03445.
3. D-Fructose 6-phosphate => D-Fructose 1,6-bisphosphate. ATP + D-Fructose 6-phosphate <=> ADP + D-Fructose 1,6-bisphosphate (R00756, EC 2.7.1.11). Catalysed by 6-phosphofructokinase 1: pfkA (E5Q53_08480).
4. D-Fructose 1,6-bisphosphate <=> Glycerone phosphate + D-Glyceraldehyde 3-phosphate. Reaction R01068 (fbaA), as in step 7 of module M00003.
5. Glycerone phosphate <=> D-Glyceraldehyde 3-phosphate. Reaction R01015 (tpiA), as in step 6 of module M00003.
6. D-Glyceraldehyde 3-phosphate <=> 3-Phospho-D-glyceroyl phosphate. Reaction R01061 (gap), as in step 5 of module M00003.
7. 3-Phospho-D-glyceroyl phosphate <=> 3-Phospho-D-glycerate. Reaction R01512 (E5Q53_04505), as in step 4 of module M00003.
8. 3-Phospho-D-glycerate <=> 2-Phospho-D-glycerate. Reaction R01518 (E5Q53_02525), as in step 3 of module M00003.
9. 2-Phospho-D-glycerate <=> Phosphoenolpyruvate. Reaction R00658 (eno), as in step 2 of module M00003.
10. Phosphoenolpyruvate => Pyruvate. ATP + Pyruvate <=> ADP + Phosphoenolpyruvate (R00200, EC 2.7.1.40). Catalysed by pyruvate kinase: pyk (E5Q53_09285).

[Further reactions]
  alpha-D-Glucose <=> beta-D-Glucose (R01602, EC 5.1.3.3). Catalysed by aldose 1-epimerase: E5Q53_08940.
  alpha-D-Glucose 6-phosphate <=> beta-D-Glucose 6-phosphate (R02739, EC 5.1.3.15, 5.3.1.9). Catalysed by glucose-6-phosphate 1-epimerase: E5Q53_05405; glucose-6-phosphate isomerase: E5Q53_03445.
  alpha-D-Glucose 6-phosphate <=> beta-D-Fructose 6-phosphate (R02740, EC 5.3.1.9). Catalysed by glucose-6-phosphate isomerase: E5Q53_03445.
  Ethanol <=> Acetaldehyde. Ethanol + NAD+ <=> Acetaldehyde + NADH + H+ (R00754, EC 1.1.1.1). Catalysed by S-(hydroxymethyl)glutathione dehydrogenase / alcohol dehydrogenase: E5Q53_10180; acetaldehyde dehydrogenase / alcohol dehydrogenase: adhE (E5Q53_07335).
  D-Glucose 1-phosphate => alpha-D-Glucose. D-Glucose 1-phosphate + H2O <=> alpha-D-Glucose + Orthophosphate (R00947, EC 3.1.3.10). Catalysed by glucose-1-phosphatase: E5Q53_06830.
  D-Glucose => alpha-D-Glucose 6-phosphate. Protein N(pi)-phospho-L-histidine + D-Glucose <=> Protein histidine + alpha-D-Glucose 6-phosphate (R02738, EC 2.7.1.199). Catalysed by sugar PTS system EIIA component: E5Q53_03515; glucose PTS system EIICB or EIICBA component: E5Q53_08970.
  Salicin => Salicin 6-phosphate. Protein N(pi)-phospho-L-histidine + Salicin <=> Protein histidine + Salicin 6-phosphate (R04394, EC 2.7.1.-). Catalysed by sugar PTS system EIIA component: E5Q53_03515.
  Arbutin => Arbutin 6-phosphate. Protein N(pi)-phospho-L-histidine + Arbutin <=> Protein histidine + Arbutin 6-phosphate (R05132, EC 2.7.1.-). Catalysed by sugar PTS system EIIA component: E5Q53_03515.

[Modules complete in this genome]
  Glycolysis, core module involving three-carbon compounds (M00002)
  Gluconeogenesis, oxaloacetate => fructose-6P (M00003)
  Pyruvate oxidation, pyruvate => acetyl-CoA (M00307)
